Organism: Canis lupus familiaris
Source: Rat Genome Database Pathway Ontology annotations
Evidence codes: ISO sequence orthology

Genes annotated directly: ISO from SMPDB (6):
- CYP1A2 (cytochrome P450 family 1 subfamily A member 2)
- CYP2A7 (cytochrome P450, family 2, subfamily A, polypeptide 7)
- CYP2C41 (cytochrome P450 2C41)
- CYP2E1 (cytochrome P450 family 2 subfamily E member 1)
- CYP3A4 (cytochrome P450, family 3, subfamily A, polypeptide 4)
- XDH (xanthine dehydrogenase)

Pathway: caffeine pharmacokinetics pathway
The pathway of processing - absorption, distribution, metabolism or elimination - of caffeine, a widely used stimulant of the central nervous system. Genetic variations can result in changes in the availability of the drug.
Identifier: PW:0002318
Parent terms: is a caffeine drug pathway
